Organism: Arabidopsis thaliana
Source: MapMan bin assignment (MapMan store resource 532)

Genes assigned to this bin (2):
- PARG2
- TEJ

MapMan bin: Protein modification > ADP-ribosylation > poly(ADP-ribose) glycohydrolase (PARG)
Identifier: 18.5.2
Parent bin: Protein modification > ADP-ribosylation
